Nitrogen metabolism in Bradyrhizobium yuanmingense BR3267
Subsystem of AGORA2 Bradyrhizobium yuanmingense BR3267, a genome-scale metabolic model of Bradyrhizobium yuanmingense BR3267, version 2.01. It holds 6 reactions and 6 genes.

1. carbamate hydro-lyase (CBMTHL), EC 4.2.1.104
   Cyanate + H2O → Carbamate  (cytosol)
   Genes: AOQ72_RS27635

2. carbamate hydro-lyase (CBMTHL2), EC 4.2.1.104
   Carbamate + 2 H+ ⇌ CO2 + Ammonium  (cytosol)
   Genes: AOQ72_RS27635

3. Cyanate C-N-lyase (CYNTCNL)
   Cyanate + H+ + Bicarbonate ⇌ Carbamate + CO2  (cytosol)
   Genes: AOQ72_RS27635

4. Reduced azurin oxygen oxidoreductase (OAZUROX)
   H2O + Nitric oxide + Oxidized azurin ⇌ 2 H+ + Nitrite + Reduced azurin  (cytosol)
   Genes: AOQ72_RS16520

5. Ferredoxin--nitrite reductase (EC 1.7.7.1) (FDOXR)
   6 Oxidized ferredoxin + 4 H2O + 2 Ammonium ⇌ 6 Reduced ferredoxin + 4 H+ + 2 Nitrite  (cytosol)
   Genes: AOQ72_RS26130

6. Nitrogenase (NIT_n1p4), EC 1.19.6.1
   16 ATP + 8 Reduced ferredoxin + 16 H2O + 2 Nitrogen → 16 ADP + 8 Oxidized ferredoxin + 2 Hydrogen + 12 H+ + 4 Ammonium + 16 phosphate  (cytosol)
   Genes: AOQ72_RS15960 or AOQ72_RS15955 or AOQ72_RS15835